Protein homeostasis > ubiquitin-proteasome system > membrane-associated protein degradation > CDC48-NPL4-UFD1 chaperone complex
Musa acuminata, MapMan bin assignment (PLAZA 5.0)

Identifier: 19.2.4.1
Parent bin: Protein homeostasis > ubiquitin-proteasome system > membrane-associated protein degradation
Child terms with annotated genes: Protein homeostasis > ubiquitin-proteasome system > membrane-associated protein degradation > CDC48-NPL4-UFD1 chaperone complex > platform ATPase component CDC48 (6); Protein homeostasis > ubiquitin-proteasome system > membrane-associated protein degradation > CDC48-NPL4-UFD1 chaperone complex > component UFD1 (3); Protein homeostasis > ubiquitin-proteasome system > membrane-associated protein degradation > CDC48-NPL4-UFD1 chaperone complex > component NPL4 (2)

Protein homeostasis > ubiquitin-proteasome system > membrane-associated protein degradation > CDC48-NPL4-UFD1 chaperone complex > platform ATPase component CDC48 (6):
Ma09_g24030, Ma05_g15420, Ma06_g12540, Ma04_g03640, Ma07_g04640, Ma04_g33370

Protein homeostasis > ubiquitin-proteasome system > membrane-associated protein degradation > CDC48-NPL4-UFD1 chaperone complex > component UFD1 (3):
Ma01_g03430, Ma09_g21370, Ma09_g24860

Protein homeostasis > ubiquitin-proteasome system > membrane-associated protein degradation > CDC48-NPL4-UFD1 chaperone complex > component NPL4 (2):
Ma02_g04370, Ma11_g12230
